Organism: Miscanthus sinensis
Source: MapMan bin assignment (PLAZA 5.0)

FtsH12-FtsHi subcomplex (1):
Misin11G105200

Malate dehydrogenase component (3):
Misin03G345600, Misin07G302700, Misin13G113800

MapMan bin: Protein translocation > chloroplast > inner envelope TIC translocation system > AAA-ATPase motor complex
Identifier: 23.1.3.4
Parent bin: Protein translocation > chloroplast > inner envelope TIC translocation system
Child terms with annotated genes: Protein translocation > chloroplast > inner envelope TIC translocation system > AAA-ATPase motor complex > FtsH12-FtsHi subcomplex (1); Protein translocation > chloroplast > inner envelope TIC translocation system > AAA-ATPase motor complex > malate dehydrogenase component (3)
